# DLK1
Organism: Canis lupus familiaris

Receptors in cell-cell communication lists:
1. NOTCH1: listed by ConnectomeDB2025; inferred from the human pair; PMID 21419176